Clusters of the STRING functional association network
Organism: Eucalyptus grandis

Nuclear Envelope Breakdown: EUGRSUZ_L00343, A0A059A2U6, EUGRSUZ_K02007, EUGRSUZ_K01689, A0A059A3T0, EUGRSUZ_K02038, EUGRSUZ_J00217, EUGRSUZ_J00304, EUGRSUZ_J02164, EUGRSUZ_J02528, EUGRSUZ_J02245, EUGRSUZ_J02948, A0A059AP15, A0A059AQ04, EUGRSUZ_G00034, EUGRSUZ_G02106, EUGRSUZ_F03418, EUGRSUZ_F03948, EUGRSUZ_F04480, EUGRSUZ_D00857, EUGRSUZ_D01715, EUGRSUZ_D01927, EUGRSUZ_D02526, EUGRSUZ_C00551, EUGRSUZ_C00596, GATC, EUGRSUZ_C04218, EUGRSUZ_B03481
Nuclear Envelope Breakdown: EUGRSUZ_L00343, EUGRSUZ_K02007, EUGRSUZ_K01689, A0A059A3T0, EUGRSUZ_K02038, EUGRSUZ_J00217, EUGRSUZ_J02164, EUGRSUZ_J02245, EUGRSUZ_J02948, A0A059AP15, A0A059AQ04, EUGRSUZ_G00034, EUGRSUZ_G02106, EUGRSUZ_F03418, EUGRSUZ_F03948, EUGRSUZ_F04480, EUGRSUZ_D01715, EUGRSUZ_D01927, EUGRSUZ_D02526, EUGRSUZ_C00551, EUGRSUZ_C00596, EUGRSUZ_C04218, EUGRSUZ_B03481
Nuclear Envelope Breakdown: EUGRSUZ_L00343, EUGRSUZ_K01689, EUGRSUZ_K02038, EUGRSUZ_J00217, EUGRSUZ_J02164, EUGRSUZ_J02245, EUGRSUZ_J02948, A0A059AP15, EUGRSUZ_G00034, EUGRSUZ_G02106, EUGRSUZ_F03418, EUGRSUZ_F03948, EUGRSUZ_D01715, EUGRSUZ_D02526, EUGRSUZ_C00551, EUGRSUZ_C00596, EUGRSUZ_C04218, EUGRSUZ_B03481
Structural constituent of nuclear pore: EUGRSUZ_L00343, EUGRSUZ_K02038, EUGRSUZ_J00217, EUGRSUZ_J02948, EUGRSUZ_G00034, EUGRSUZ_G02106, EUGRSUZ_F03418, EUGRSUZ_D01715, EUGRSUZ_D02526, EUGRSUZ_C04218, EUGRSUZ_B03481
Cytosolic small ribosomal subunit: EUGRSUZ_L02469, EUGRSUZ_K02508, EUGRSUZ_K02467, EUGRSUZ_K02962, EUGRSUZ_K02560, EUGRSUZ_K03200, EUGRSUZ_K03280, EUGRSUZ_K03281, EUGRSUZ_J00035, EUGRSUZ_J00125, EUGRSUZ_J01562, EUGRSUZ_J02605, EUGRSUZ_I00534, EUGRSUZ_I01133, EUGRSUZ_I02024, EUGRSUZ_I01938, EUGRSUZ_I02137, EUGRSUZ_H00194, EUGRSUZ_H00750, EUGRSUZ_H02737, EUGRSUZ_H03423, EUGRSUZ_H04387, EUGRSUZ_H04516, EUGRSUZ_G01416, EUGRSUZ_G02515, EUGRSUZ_G02575, EUGRSUZ_G02685, EUGRSUZ_G03131, EUGRSUZ_G03401, EUGRSUZ_F00368, EUGRSUZ_F00627, EUGRSUZ_F02264, EUGRSUZ_F02497, EUGRSUZ_E00080, EUGRSUZ_E00655, EUGRSUZ_E03104, EUGRSUZ_E03676, EUGRSUZ_A02641, EUGRSUZ_D01820, EUGRSUZ_D02461, EUGRSUZ_D02462, EUGRSUZ_D02508, EUGRSUZ_C00361, EUGRSUZ_C00719, EUGRSUZ_C00830, EUGRSUZ_C02730, EUGRSUZ_C03560, EUGRSUZ_B00467, EUGRSUZ_B00732, EUGRSUZ_B01030, EUGRSUZ_B01917, A0A059D3W8, EUGRSUZ_A00084, EUGRSUZ_A00608, EUGRSUZ_A00781, EUGRSUZ_A02371, EUGRSUZ_A02370, EUGRSUZ_A02519
Mixed, incl. Protein localization to nuclear envelope, and Post-transcriptional tethering of RNA polymerase II gene DNA at nuclear periphery: EUGRSUZ_K02038, EUGRSUZ_G00034, EUGRSUZ_G02106, EUGRSUZ_D02526, EUGRSUZ_C04218, EUGRSUZ_B03481
Cytosolic small ribosomal subunit: EUGRSUZ_L02469, EUGRSUZ_K02508, EUGRSUZ_K02467, EUGRSUZ_K02962, EUGRSUZ_K03200, EUGRSUZ_K03280, EUGRSUZ_K03281, EUGRSUZ_J00035, EUGRSUZ_J00125, EUGRSUZ_J01562, EUGRSUZ_J02605, EUGRSUZ_I01133, EUGRSUZ_I02024, EUGRSUZ_I01938, EUGRSUZ_I02137, EUGRSUZ_H00194, EUGRSUZ_H00750, EUGRSUZ_H03423, EUGRSUZ_H04387, EUGRSUZ_H04516, EUGRSUZ_G01416, EUGRSUZ_G02515, EUGRSUZ_G02575, EUGRSUZ_G02685, EUGRSUZ_G03131, EUGRSUZ_G03401, EUGRSUZ_F00627, EUGRSUZ_F02264, EUGRSUZ_F02497, EUGRSUZ_E00080, EUGRSUZ_E00655, EUGRSUZ_E03104, EUGRSUZ_E03676, EUGRSUZ_A02641, EUGRSUZ_D01820, EUGRSUZ_D02461, EUGRSUZ_D02462, EUGRSUZ_D02508, EUGRSUZ_C00361, EUGRSUZ_C00719, EUGRSUZ_C00830, EUGRSUZ_C02730, EUGRSUZ_C03560, EUGRSUZ_B00467, EUGRSUZ_B00732, EUGRSUZ_B01030, EUGRSUZ_B01917, A0A059D3W8, EUGRSUZ_A00084, EUGRSUZ_A00781, EUGRSUZ_A02371, EUGRSUZ_A02370, EUGRSUZ_A02519
RAN GTPase-activating protein 1/2, and Ran binding domain: EUGRSUZ_H01478, EUGRSUZ_H03559, EUGRSUZ_F02948, EUGRSUZ_C01297, EUGRSUZ_C04170, EUGRSUZ_B02236
Ran GTPase, and Nucleocytoplasmic carrier activity: EUGRSUZ_K02730, EUGRSUZ_K03215, EUGRSUZ_J01121, EUGRSUZ_J01771, EUGRSUZ_H03303, EUGRSUZ_H04418, EUGRSUZ_H05015, EUGRSUZ_D01707, EUGRSUZ_D02383, EUGRSUZ_C01111, EUGRSUZ_C01113, EUGRSUZ_C01293, EUGRSUZ_C01291, EUGRSUZ_C01289, EUGRSUZ_C01294, EUGRSUZ_C04168, EUGRSUZ_C04188, EUGRSUZ_B02080, EUGRSUZ_B02473, EUGRSUZ_B03975, A0A059DBS7, EUGRSUZ_A02966
Importin beta family, and Ran (Ras-related nuclear proteins) /TC4 subfamily of small GTPases: EUGRSUZ_K02730, EUGRSUZ_K03215, EUGRSUZ_J01771, EUGRSUZ_H03303, EUGRSUZ_D01707, EUGRSUZ_D02383, EUGRSUZ_C01293, EUGRSUZ_C01291, EUGRSUZ_C01294, A0A059DBS7
HEAT-like repeat, and Importin subunit alpha: EUGRSUZ_K02730, EUGRSUZ_K03215, EUGRSUZ_D01707, EUGRSUZ_C01291, A0A059DBS7
Cytosolic small ribosomal subunit: EUGRSUZ_K02508, EUGRSUZ_K03200, EUGRSUZ_K03280, EUGRSUZ_K03281, EUGRSUZ_J00035, EUGRSUZ_J00125, EUGRSUZ_J01562, EUGRSUZ_J02605, EUGRSUZ_I01133, EUGRSUZ_I02024, EUGRSUZ_I01938, EUGRSUZ_I02137, EUGRSUZ_H00194, EUGRSUZ_H00750, EUGRSUZ_H03423, EUGRSUZ_H04387, EUGRSUZ_H04516, EUGRSUZ_G01416, EUGRSUZ_G02575, EUGRSUZ_G02685, EUGRSUZ_G03131, EUGRSUZ_G03401, EUGRSUZ_F00627, EUGRSUZ_F02264, EUGRSUZ_F02497, EUGRSUZ_E00080, EUGRSUZ_E00655, EUGRSUZ_E03104, EUGRSUZ_A02641, EUGRSUZ_D01820, EUGRSUZ_D02461, EUGRSUZ_D02462, EUGRSUZ_D02508, EUGRSUZ_C00361, EUGRSUZ_C00719, EUGRSUZ_C00830, EUGRSUZ_C02730, EUGRSUZ_C03560, EUGRSUZ_B00732, EUGRSUZ_B01030, EUGRSUZ_B01917, A0A059D3W8, EUGRSUZ_A00084, EUGRSUZ_A00781, EUGRSUZ_A02371, EUGRSUZ_A02370, EUGRSUZ_A02519
Ran GTPase, and Exportin-1/5: EUGRSUZ_J01121, EUGRSUZ_H04418, EUGRSUZ_C01111, EUGRSUZ_C01289, EUGRSUZ_C04168, EUGRSUZ_C04188, EUGRSUZ_B02473, EUGRSUZ_A02966
Importin beta binding domain, and Peptidase family C78: EUGRSUZ_I00134, EUGRSUZ_H03281, EUGRSUZ_B00167, EUGRSUZ_B03238, EUGRSUZ_B03974
Atypical Arm repeat, and Regulator of chromosome condensation (RCC1) repeat: EUGRSUZ_J01225, EUGRSUZ_I02060, EUGRSUZ_H04025, A0A059CLJ8, EUGRSUZ_B03406, EUGRSUZ_B03970
Cytosolic small ribosomal subunit: EUGRSUZ_K02508, EUGRSUZ_K03200, EUGRSUZ_K03280, EUGRSUZ_K03281, EUGRSUZ_J00035, EUGRSUZ_J00125, EUGRSUZ_J01562, EUGRSUZ_J02605, EUGRSUZ_I01133, EUGRSUZ_I02024, EUGRSUZ_I02137, EUGRSUZ_H00194, EUGRSUZ_H00750, EUGRSUZ_H03423, EUGRSUZ_H04387, EUGRSUZ_H04516, EUGRSUZ_G01416, EUGRSUZ_G02575, EUGRSUZ_G02685, EUGRSUZ_G03131, EUGRSUZ_G03401, EUGRSUZ_F00627, EUGRSUZ_F02264, EUGRSUZ_F02497, EUGRSUZ_E00080, EUGRSUZ_E00655, EUGRSUZ_E03104, EUGRSUZ_A02641, EUGRSUZ_D01820, EUGRSUZ_D02461, EUGRSUZ_D02462, EUGRSUZ_D02508, EUGRSUZ_C00361, EUGRSUZ_C02730, EUGRSUZ_B00732, EUGRSUZ_B01030, EUGRSUZ_B01917, A0A059D3W8, EUGRSUZ_A00084, EUGRSUZ_A00781, EUGRSUZ_A02370, EUGRSUZ_A02519
Mixed, incl. Exportin 4/7-like, and tRNA export from nucleus: EUGRSUZ_H04230, EUGRSUZ_G01904, EUGRSUZ_G03181, EUGRSUZ_F04406, EUGRSUZ_C00999, EUGRSUZ_A00543
Nuclear transport factor 2: EUGRSUZ_K03188, EUGRSUZ_H01972, EUGRSUZ_H04214, EUGRSUZ_H04097, EUGRSUZ_H04445, EUGRSUZ_H04443, EUGRSUZ_H04448, EUGRSUZ_H04565, EUGRSUZ_H04444, EUGRSUZ_H04527, EUGRSUZ_H04631, EUGRSUZ_H04559, EUGRSUZ_H04624, EUGRSUZ_H04553, EUGRSUZ_H04629, EUGRSUZ_H04554, EUGRSUZ_H04570, EUGRSUZ_D01295, EUGRSUZ_D02512, EUGRSUZ_B03507, EUGRSUZ_A01048
Nuclear transport factor 2: EUGRSUZ_H04214, EUGRSUZ_H04097, EUGRSUZ_H04445, EUGRSUZ_H04443, EUGRSUZ_H04448, EUGRSUZ_H04565, EUGRSUZ_H04444, EUGRSUZ_H04631, EUGRSUZ_H04553, EUGRSUZ_H04629, EUGRSUZ_H04554, EUGRSUZ_H04570, EUGRSUZ_D01295
Nuclear transport factor 2: EUGRSUZ_H04443, EUGRSUZ_H04448, EUGRSUZ_H04631, EUGRSUZ_H04554, EUGRSUZ_H04570
Cytosolic small ribosomal subunit: EUGRSUZ_K02508, EUGRSUZ_K03200, EUGRSUZ_K03280, EUGRSUZ_K03281, EUGRSUZ_J00035, EUGRSUZ_J00125, EUGRSUZ_J01562, EUGRSUZ_J02605, EUGRSUZ_I01133, EUGRSUZ_I02024, EUGRSUZ_I02137, EUGRSUZ_H00194, EUGRSUZ_H00750, EUGRSUZ_H03423, EUGRSUZ_H04516, EUGRSUZ_G01416, EUGRSUZ_G02575, EUGRSUZ_G02685, EUGRSUZ_G03131, EUGRSUZ_G03401, EUGRSUZ_F00627, EUGRSUZ_F02264, EUGRSUZ_F02497, EUGRSUZ_E00080, EUGRSUZ_E00655, EUGRSUZ_A02641, EUGRSUZ_D01820, EUGRSUZ_D02462, EUGRSUZ_D02508, EUGRSUZ_C00361, EUGRSUZ_C02730, EUGRSUZ_B00732, EUGRSUZ_B01030, EUGRSUZ_B01917, EUGRSUZ_A00084, EUGRSUZ_A00781, EUGRSUZ_A02519
Mixed, incl. Regulator of chromosome condensation (RCC1) repeat, and Gag-polypeptide of LTR copia-type: EUGRSUZ_K03062, EUGRSUZ_J01476, EUGRSUZ_H00970, EUGRSUZ_H01979, EUGRSUZ_F01102, EUGRSUZ_D01865, EUGRSUZ_C00632, EUGRSUZ_C02349, EUGRSUZ_B02517, EUGRSUZ_B03935
Cellular response to freezing, and Regulator of chromosome condensation (RCC1) repeat: EUGRSUZ_K03062, EUGRSUZ_H00970, EUGRSUZ_F01102, EUGRSUZ_C02349, EUGRSUZ_B03935
Cytosolic small ribosomal subunit: EUGRSUZ_K02508, EUGRSUZ_K03200, EUGRSUZ_K03280, EUGRSUZ_J00125, EUGRSUZ_I01133, EUGRSUZ_I02137, EUGRSUZ_H00194, EUGRSUZ_H00750, EUGRSUZ_H03423, EUGRSUZ_H04516, EUGRSUZ_G02575, EUGRSUZ_G02685, EUGRSUZ_G03401, EUGRSUZ_F02264, EUGRSUZ_F02497, EUGRSUZ_E00080, EUGRSUZ_E00655, EUGRSUZ_D02508, EUGRSUZ_C02730, EUGRSUZ_A00781, EUGRSUZ_A02519
Mixed, incl. Conserved hypothetical protein CHP01589, plant, and Protein ENHANCED DISEASE RESISTANCE 2, C-terminal: EUGRSUZ_E00640, EUGRSUZ_D01828, EUGRSUZ_D02309, EUGRSUZ_B03311, EUGRSUZ_B03395
G-protein beta WD-40 repeat, and Topless family: EUGRSUZ_L01754, EUGRSUZ_L02012, EUGRSUZ_K01052, EUGRSUZ_K02772, EUGRSUZ_K02808, EUGRSUZ_K02880, EUGRSUZ_K03468, EUGRSUZ_K03366, EUGRSUZ_J00620, EUGRSUZ_J02951, EUGRSUZ_I00228, EUGRSUZ_I01228, EUGRSUZ_I01697, EUGRSUZ_H00067, A0A059AWP8, EUGRSUZ_H01948, EUGRSUZ_H02668, EUGRSUZ_H02454, EUGRSUZ_H02881, EUGRSUZ_H04894, EUGRSUZ_G01705, EUGRSUZ_G03212, EUGRSUZ_G03346, EUGRSUZ_G03262, EUGRSUZ_F00494, EUGRSUZ_F01096, EUGRSUZ_F01502, EUGRSUZ_F03053, EUGRSUZ_F03624, EUGRSUZ_F03337, EUGRSUZ_E02500, EUGRSUZ_E02826, EUGRSUZ_E02835, A0A059C8A9, EUGRSUZ_E04234, EUGRSUZ_D01020, EUGRSUZ_D01697, EUGRSUZ_D02453, EUGRSUZ_C01336, A0A059CPF1, EUGRSUZ_C01409, EUGRSUZ_C01358, EUGRSUZ_C01415, EUGRSUZ_C01417, EUGRSUZ_C01437, EUGRSUZ_C01846, A0A059CSY5, EUGRSUZ_C03405, EUGRSUZ_C03818, EUGRSUZ_C03794, EUGRSUZ_C04148, EUGRSUZ_B02279, EUGRSUZ_B02566, EUGRSUZ_A01259, EUGRSUZ_A01444, EUGRSUZ_A02932
G-protein beta WD-40 repeat, and Topless family: EUGRSUZ_L01754, EUGRSUZ_L02012, EUGRSUZ_K01052, EUGRSUZ_K02772, EUGRSUZ_K02880, EUGRSUZ_K03468, EUGRSUZ_K03366, EUGRSUZ_J00620, EUGRSUZ_J02951, EUGRSUZ_I00228, EUGRSUZ_I01228, EUGRSUZ_H00067, A0A059AWP8, EUGRSUZ_H01948, EUGRSUZ_H02668, EUGRSUZ_H02881, EUGRSUZ_H04894, EUGRSUZ_G01705, EUGRSUZ_G03212, EUGRSUZ_G03346, EUGRSUZ_G03262, EUGRSUZ_F00494, EUGRSUZ_F01096, EUGRSUZ_F01502, EUGRSUZ_F03053, EUGRSUZ_F03624, EUGRSUZ_F03337, EUGRSUZ_E02500, EUGRSUZ_E02826, EUGRSUZ_E02835, A0A059C8A9, EUGRSUZ_E04234, EUGRSUZ_D01020, EUGRSUZ_D01697, EUGRSUZ_D02453, EUGRSUZ_C01336, A0A059CPF1, EUGRSUZ_C01409, EUGRSUZ_C01358, EUGRSUZ_C01415, EUGRSUZ_C01417, EUGRSUZ_C01437, EUGRSUZ_C01846, A0A059CSY5, EUGRSUZ_C03405, EUGRSUZ_C04148, EUGRSUZ_B02279, EUGRSUZ_B02566, EUGRSUZ_A01259, EUGRSUZ_A01444, EUGRSUZ_A02932
G-protein beta WD-40 repeat, and Topless family: EUGRSUZ_L01754, EUGRSUZ_L02012, EUGRSUZ_K02772, EUGRSUZ_K02880, EUGRSUZ_K03366, EUGRSUZ_J00620, EUGRSUZ_J02951, EUGRSUZ_I00228, EUGRSUZ_I01228, EUGRSUZ_H00067, A0A059AWP8, EUGRSUZ_H01948, EUGRSUZ_H02668, EUGRSUZ_H02881, EUGRSUZ_G01705, EUGRSUZ_G03346, EUGRSUZ_G03262, EUGRSUZ_F00494, EUGRSUZ_F01096, EUGRSUZ_F01502, EUGRSUZ_F03053, EUGRSUZ_F03624, EUGRSUZ_F03337, EUGRSUZ_E02500, EUGRSUZ_E02826, EUGRSUZ_E02835, A0A059C8A9, EUGRSUZ_E04234, EUGRSUZ_D01020, EUGRSUZ_D01697, EUGRSUZ_D02453, EUGRSUZ_C01336, EUGRSUZ_C01409, EUGRSUZ_C01358, EUGRSUZ_C01415, EUGRSUZ_C01417, EUGRSUZ_C01437, EUGRSUZ_C01846, A0A059CSY5, EUGRSUZ_C03405, EUGRSUZ_C04148, EUGRSUZ_B02279, EUGRSUZ_B02566, EUGRSUZ_A01259, EUGRSUZ_A01444
Protein JINGUBANG-like, and G-protein beta WD-40 repeat: EUGRSUZ_L01754, EUGRSUZ_L02012, EUGRSUZ_K02772, EUGRSUZ_K02880, EUGRSUZ_K03366, EUGRSUZ_J00620, EUGRSUZ_J02951, EUGRSUZ_I00228, EUGRSUZ_I01228, EUGRSUZ_H00067, A0A059AWP8, EUGRSUZ_H01948, EUGRSUZ_H02668, EUGRSUZ_H02881, EUGRSUZ_G03346, EUGRSUZ_G03262, EUGRSUZ_F00494, EUGRSUZ_F01502, EUGRSUZ_F03053, EUGRSUZ_F03624, EUGRSUZ_F03337, EUGRSUZ_E02500, EUGRSUZ_E02826, EUGRSUZ_E02835, A0A059C8A9, EUGRSUZ_D01020, EUGRSUZ_D01697, EUGRSUZ_D02453, EUGRSUZ_C01336, EUGRSUZ_C01409, EUGRSUZ_C01358, EUGRSUZ_C01415, EUGRSUZ_C01437, EUGRSUZ_C01846, A0A059CSY5, EUGRSUZ_C03405, EUGRSUZ_C04148, EUGRSUZ_B02279, EUGRSUZ_B02566, EUGRSUZ_A01444
G-protein beta WD-40 repeat, and Topless family: EUGRSUZ_L01754, EUGRSUZ_L02012, EUGRSUZ_K02772, EUGRSUZ_J00620, EUGRSUZ_J02951, EUGRSUZ_I00228, EUGRSUZ_H00067, A0A059AWP8, EUGRSUZ_H02668, EUGRSUZ_H02881, EUGRSUZ_G03346, EUGRSUZ_G03262, EUGRSUZ_F00494, EUGRSUZ_F01502, EUGRSUZ_F03053, EUGRSUZ_F03337, EUGRSUZ_E02500, EUGRSUZ_E02826, EUGRSUZ_E02835, A0A059C8A9, EUGRSUZ_D01020, EUGRSUZ_D01697, EUGRSUZ_D02453, EUGRSUZ_C01336, EUGRSUZ_C01409, EUGRSUZ_C01437, EUGRSUZ_C01846, A0A059CSY5, EUGRSUZ_C04148, EUGRSUZ_B02566, EUGRSUZ_A01444
Mixed, incl. Protein JINGUBANG-like, and Response to silver ion: EUGRSUZ_L01754, EUGRSUZ_L02012, EUGRSUZ_K02772, EUGRSUZ_J02951, EUGRSUZ_I00228, EUGRSUZ_H00067, A0A059AWP8, EUGRSUZ_H02881, EUGRSUZ_G03346, EUGRSUZ_G03262, EUGRSUZ_F03053, EUGRSUZ_E02500, EUGRSUZ_E02826, EUGRSUZ_E02835, A0A059C8A9, EUGRSUZ_D01020, EUGRSUZ_D01697, EUGRSUZ_D02453, EUGRSUZ_C01336, EUGRSUZ_C01409, EUGRSUZ_C01437, EUGRSUZ_C01846, A0A059CSY5, EUGRSUZ_C04148, EUGRSUZ_B02566, EUGRSUZ_A01444
Mixed, incl. Transcriptional corepressor LEUNIG-like, and Protein JINGUBANG-like: EUGRSUZ_L01754, EUGRSUZ_L02012, EUGRSUZ_K02772, EUGRSUZ_J02951, EUGRSUZ_H00067, A0A059AWP8, EUGRSUZ_H02881, EUGRSUZ_G03346, EUGRSUZ_G03262, EUGRSUZ_E02500, EUGRSUZ_E02835, A0A059C8A9, EUGRSUZ_D01697, EUGRSUZ_D02453, EUGRSUZ_C01336, EUGRSUZ_C01409, EUGRSUZ_C01437, EUGRSUZ_C04148, EUGRSUZ_B02566, EUGRSUZ_A01444
Mixed, incl. Protein JINGUBANG-like, and Transcriptional corepressor LEUNIG-like: EUGRSUZ_L01754, EUGRSUZ_K02772, EUGRSUZ_J02951, EUGRSUZ_H02881, EUGRSUZ_G03346, EUGRSUZ_E02500, A0A059C8A9, EUGRSUZ_D01697, EUGRSUZ_D02453, EUGRSUZ_C01336, EUGRSUZ_C04148, EUGRSUZ_B02566, EUGRSUZ_A01444
Mixed, incl. Phosphoprotein binding, and Transcriptional corepressor LEUNIG-like: EUGRSUZ_J02951, EUGRSUZ_G03346, A0A059C8A9, EUGRSUZ_D02453, EUGRSUZ_C04148
Cytosolic small ribosomal subunit: EUGRSUZ_K02508, EUGRSUZ_K03200, EUGRSUZ_J00125, EUGRSUZ_I01133, EUGRSUZ_I02137, EUGRSUZ_H00194, EUGRSUZ_H03423, EUGRSUZ_H04516, EUGRSUZ_G02575, EUGRSUZ_G02685, EUGRSUZ_G03401, EUGRSUZ_F02264, EUGRSUZ_F02497, EUGRSUZ_E00080, EUGRSUZ_E00655, EUGRSUZ_C02730
Cytosolic small ribosomal subunit, and Zinc-binding ribosomal protein: EUGRSUZ_K02508, EUGRSUZ_K03200, EUGRSUZ_I01133, EUGRSUZ_H00194, EUGRSUZ_G02575, EUGRSUZ_G02685, EUGRSUZ_G03401, EUGRSUZ_F02264, EUGRSUZ_E00080, EUGRSUZ_E00655, EUGRSUZ_C02730
Regulation of wax biosynthetic process, and Protein JINGUBANG-like: EUGRSUZ_K02880, EUGRSUZ_H01948, EUGRSUZ_F03624, EUGRSUZ_C03405, EUGRSUZ_B02279
Mixed, incl. Glycosyl transferase family 2, and A20-like zinc finger: EUGRSUZ_K02808, EUGRSUZ_I01697, EUGRSUZ_H02454, EUGRSUZ_C03818, EUGRSUZ_C03794
Mixed, incl. DDB1- and CUL4-associated factor 8-like, and Sulfite exporter TauE/SafE: EUGRSUZ_K03421, EUGRSUZ_J00843, EUGRSUZ_J02205, EUGRSUZ_I01460, EUGRSUZ_G01293, EUGRSUZ_G01796, EUGRSUZ_F02126, EUGRSUZ_C00279, EUGRSUZ_C01581, EUGRSUZ_C01582, EUGRSUZ_C02892, EUGRSUZ_C03980, EUGRSUZ_B00112, EUGRSUZ_B01219, EUGRSUZ_B01223, EUGRSUZ_B01222
Mixed, incl. DDB1- and CUL4-associated factor 8-like, and Sulfite exporter TauE/SafE: EUGRSUZ_K03421, EUGRSUZ_I01460, EUGRSUZ_G01796, EUGRSUZ_F02126, EUGRSUZ_C01581, EUGRSUZ_C01582, EUGRSUZ_C02892, EUGRSUZ_B00112, EUGRSUZ_B01219, EUGRSUZ_B01223, EUGRSUZ_B01222
